Organism: Linum usitatissimum
Source: PlantRegMap
Method: promoter motif matches that lie in conserved elements or pass the FunTFBS conservation filter

Targets with a functional binding site (FunTFBS) (9):
Lus10002960.g, Lus10017610.g, Lus10018302.g, Lus10020241.g, Lus10024676.g, Lus10027481.g, Lus10030677.g, Lus10041894.g, Lus10042629.g

Regulon: Lus10012215.g targets
